Gut microbiome atlas model msp_1124: Arginine and proline metabolism
Organism: unclassified Lachnospiraceae (metagenomic species pangenome msp_1124)
11 reactions.
The model file names no subsystems; reactions are grouped by the subsystem or pathway that their identifiers have in BiGG, VMH, KEGG or MetaCyc, so a group may be only a fragment of its pathway.

1. L-Arginine carboxy-lyase (rxn00405), EC 4.1.1.19
   L-Arginine + H+ -> CO2 + Agmatine  (cytosol)

2. N2-Acetyl-L-ornithine:2-oxoglutarate aminotransferase (rxn01637), EC 2.6.1.11
   2-Oxoglutarate + N-Acetylornithine <-> L-Glutamate + 2-Acetamido-5-oxopentanoate  (cytosol)

3. ATP:L-glutamate 5-phosphotransferase (rxn00179), EC 2.7.2.11
   ATP + L-Glutamate + H+ <-> ADP + L-Glutamyl 5-phosphate  (cytosol)

4. L-Glutamate-5-semialdehyde:NADP+ 5-oxidoreductase (phosphorylationg) (rxn02373), EC 1.2.1.41
   NADP + Phosphate + L-Glutamate5-semialdehyde <-> NADPH + L-Glutamyl 5-phosphate  (cytosol)

5. Acetyl-CoA:L-glutamate N-acetyltransferase (rxn00192), EC 2.3.1.1
   Acetyl-CoA + L-Glutamate -> CoA + H+ + N-Acetyl-L-glutamate  (cytosol)

6. N2-Acetyl-L-ornithine:L-glutamate N-acetyltransferase (rxn01636), EC 2.3.1.35
   L-Glutamate + N-Acetylornithine <-> Ornithine + N-Acetyl-L-glutamate  (cytosol)

7. L-Ornithine carboxy-lyase (rxn00470), EC 4.1.1.17
   Ornithine + H+ -> CO2 + Putrescine  (cytosol)

8. Carbamoyl-phosphate:L-ornithine carbamoyltransferase (rxn01019), EC 2.1.3.3
   Ornithine + Carbamoylphosphate -> Phosphate + 2 H+ + Citrulline  (cytosol)

9. L-Arginine,NADPH:oxygen oxidoreductase (nitric-oxide-forming) (rxn14058), EC 1.14.13.39
   3 NADPH + 4 O2 + 2 L-Arginine + 3 H+ <-> 4 H2O + 3 NADP + 2 Citrulline + 2 NO  (cytosol)

10. ATP:N-acetyl-L-glutamate 5-phosphotransferase (rxn01917), EC 2.7.2.8
   ATP + H+ + N-Acetyl-L-glutamate <-> ADP + n-acetylglutamyl-phosphate  (cytosol)

11. N-Acetyl-L-glutamate-5-semialdehyde:NADP+ 5-oxidoreductase (rxn02465), EC 1.2.1.38
   NADP + Phosphate + 2-Acetamido-5-oxopentanoate <-> NADPH + n-acetylglutamyl-phosphate  (cytosol)